RNA processing > RNA surveillance > mRNA deadenylation-dependent decay > mRNA deadenylation > CCR4-NOT complex > component NOT4
Salvia bowleyana, MapMan bin assignment (PLAZA 5.0)

Identifier: 16.4.2.1.2.6
Parent bin: RNA processing > RNA surveillance > mRNA deadenylation-dependent decay > mRNA deadenylation > CCR4-NOT complex

Genes assigned to this bin (3):
- SalBow3G0541
- SalBow3G2001
- SalBow4G1260
